Glycerophospholipid metabolism in Oceanisphaera psychrotolerans

Class: Membrane lipid metabolism. Proteins placed by automatic annotation (unreviewed entries).

Member: glycerol-3-phosphate dehydrogenase [NAD(P)(+)] (EC 1.1.1.94); glycerol-3-phosphate dehydrogenase (NAD(+)) (EC 1.1.1.8). Genes: gpsA (BFR47_05570, A0A1J4QAB9)
  sn-glycerol 3-phosphate + NAD(+) = dihydroxyacetone phosphate + NADH + H(+) [RHEA:11092]
  sn-glycerol 3-phosphate + NADP(+) = dihydroxyacetone phosphate + NADPH + H(+) [RHEA:11096]
